One subsystem of EMBL GEMs Paraburkholderia acidipaludis NBRC 101816, a genome-scale metabolic model of Paraburkholderia acidipaludis NBRC 101816: 89 reactions and 5 genes.
The model file names no subsystems; reactions are grouped by the subsystem or pathway that their identifiers have in BiGG, VMH, KEGG or MetaCyc, so a group may be only a fragment of its pathway.

1. 3 hydroxyphenylacetic acid transport via diffusion extracellular to periplasm
   3 Hydroxyphenylacetic acid [extracellular space] <=> 3 Hydroxyphenylacetic acid [periplasm]
   Genes: WP_027793050.1

2. Acetate transport via diffusion (extracellular to periplasm)
   Acetate [extracellular space] <=> Acetate [periplasm]
   Genes: WP_027797864.1 or WP_043202947.1

3. Adenine transport via diffusion (extracellular to periplasm)
   Adenine [extracellular space] <=> Adenine [periplasm]

4. Allantoin transport via diffusion (extracellular to periplasm)
   Allantoin [extracellular space] <=> Allantoin [periplasm]

5. L-asparagine transport via diffusion (extracellular to periplasm)
   L-Asparagine [extracellular space] <=> L-Asparagine [periplasm]

6. Arsenite transport via diffusion (extracellular to periplasm)
   Arsenite [extracellular space] <=> Arsenite [periplasm]

7. Butanesulfonate transport via diffusion (extracellular to periplasm)
   Butanesulfonate [extracellular space] <=> Butanesulfonate [periplasm]
   Genes: WP_027797864.1 or WP_043202947.1

8. Butyrate transport via diffusion (extracellular to periplasm)
   Butyrate (n-C4:0) [extracellular space] <=> Butyrate (n-C4:0) [periplasm]
   Genes: WP_027797864.1 or WP_043202947.1

9. Calcium (Ca+2) transport via diffusion (extracellular to periplasm), EC 3.6.3.8
   Calcium [extracellular space] <=> Calcium [periplasm]
   Genes: WP_027797864.1 or WP_043202947.1

10. Cadmium (Cd+2) transport via diffusion (extracellular to periplasm)
   Cadmium [extracellular space] <=> Cadmium [periplasm]
   Genes: WP_027797864.1 or WP_043202947.1

11. Choline transport via diffusion (extracellular to periplasm)
   Choline [extracellular space] <=> Choline [periplasm]

12. Cellobiose transport transport via diffusion extracellular to periplasm
   Cellobiose [extracellular space] <=> Cellobiose [periplasm]
   Genes: WP_027793050.1

13. Cellobiose transport via permease
   Cellobiose [periplasm] => Cellobiose [cytosol]

14. Chloride (Cl-1) transport via diffusion (extracellular to periplasm)
   Chloride [extracellular space] <=> Chloride [periplasm]
   Genes: WP_027797864.1 or WP_043202947.1

15. CO2 transport via diffusion (extracellular to periplasm)
   CO2 [extracellular space] <=> CO2 [periplasm]
   Genes: WP_027797864.1 or WP_043202947.1

16. Cobalt (Co+2) transport via diffusion (extracellular to periplasm)
   Co2+ [extracellular space] <=> Co2+ [periplasm]
   Genes: WP_027797864.1 or WP_043202947.1

17. Copper (Cu+2) transport via diffusion (extracellular to periplasm)
   Cu2+ [extracellular space] <=> Cu2+ [periplasm]
   Genes: WP_027797864.1 or WP_043202947.1

18. Copper (Cu+1) transport via diffusion (extracellular to periplasm)
   Cu+ [extracellular space] <=> Cu+ [periplasm]
   Genes: WP_027797864.1 or WP_043202947.1

19. Cyanate transport via diffusion (extracellular to periplasm)
   Cyanate [extracellular space] <=> Cyanate [periplasm]

20. D-arabinose transport via diffusion (extracellular to periplasm)
   D Arabinose [extracellular space] <=> D Arabinose [periplasm]
   Genes: WP_027793050.1

21. Decanoate transport via diffusion (extracellular to periplasm)
   Decanoate (n-C10:0) [extracellular space] <=> Decanoate (n-C10:0) [periplasm]

22. D-lactate transport via diffusion (extracellular to periplasm)
   D-Lactate [extracellular space] <=> D-Lactate [periplasm]

23. Ethanesulfonate transport via diffusion (extracellular to periplasm)
   Ethanesulfonate [extracellular space] <=> Ethanesulfonate [periplasm]
   Genes: WP_027797864.1 or WP_043202947.1

24. Ethanol transport via diffusion (extracellular to periplasm)
   Ethanol [extracellular space] <=> Ethanol [periplasm]
   Genes: WP_027797864.1 or WP_043202947.1

25. Iron (II) transport via diffusion (extracellular to periplasm)
   Fe2+ [extracellular space] <=> Fe2+ [periplasm]
   Genes: WP_027797864.1 or WP_043202947.1

26. Iron (III) transport via diffusion (extracellular to periplasm)
   Fe3+ [extracellular space] <=> Fe3+ [periplasm]
   Genes: WP_027797864.1 or WP_043202947.1

27. Formate transport via diffusion (extracellular to periplasm)
   Formate [extracellular space] <=> Formate [periplasm]
   Genes: WP_027797864.1 or WP_043202947.1

28. Fumarate transport via diffusion (extracellular to periplasm)
   Fumarate [extracellular space] <=> Fumarate [periplasm]

29. Glycero-3-phosphoethanolamine transport via diffusion (extracellular to periplasm)
   Sn-Glycero-3-phosphoethanolamine [extracellular space] <=> Sn-Glycero-3-phosphoethanolamine [periplasm]

30. Beta D-galactose transport via diffusion (extracellular to periplasm)
   Beta D-Galactose [extracellular space] <=> Beta D-Galactose [periplasm]

31. L-galactonate transport via diffusion (extracellular to periplasm)
   L-Galactonate [extracellular space] <=> L-Galactonate [periplasm]

32. D-galactonate transport via diffusion (extracellular to periplasm)
   D-Galactonate [extracellular space] <=> D-Galactonate [periplasm]

33. D-galactarte transport via diffusion (extracellular to periplasm)
   D-Galactarate [extracellular space] <=> D-Galactarate [periplasm]

34. D-galacturonate transport via diffusion (extracellular to periplasm)
   D-Galacturonate [extracellular space] <=> D-Galacturonate [periplasm]
   Genes: WP_027797864.1 or WP_043202947.1

35. D-glucarate transport via diffusion (extracellular to periplasm)
   D-Glucarate [extracellular space] <=> D-Glucarate [periplasm]

36. D-glucuronat transport via diffusion (extracellular to periplasm)
   D-Glucuronate [extracellular space] <=> D-Glucuronate [periplasm]
   Genes: WP_027797864.1 or WP_043202947.1

37. L-glutamine transport via diffusion (extracellular to periplasm)
   L-Glutamine [extracellular space] <=> L-Glutamine [periplasm]

38. Glycine betaine transport via diffusion (extracellular to periplasm)
   Glycine betaine [extracellular space] <=> Glycine betaine [periplasm]

39. D-glycerate transport via diffusion (extracellular to periplasm)
   (R)-Glycerate [extracellular space] <=> (R)-Glycerate [periplasm]

40. Glycerol transport via diffusion (extracellular to periplasm)
   Glycerol [extracellular space] <=> Glycerol [periplasm]
   Genes: WP_027797864.1 or WP_043202947.1

41. Glycine transport via diffusion (extracellular to periplasm)
   Glycine [extracellular space] <=> Glycine [periplasm]

42. Glutathione transport via diffusion (extracellular to periplasm)
   Reduced glutathione [extracellular space] <=> Reduced glutathione [periplasm]

43. H2O transport via diffusion (extracellular to periplasm)
   H2O [extracellular space] <=> H2O [periplasm]
   Genes: WP_027795348.1 or WP_027797864.1 or WP_043202947.1 or WP_052408825.1 (can also be spontaneous)

44. Hydrogen transport via diffusion (extracellular to periplasm)
   H2 [extracellular space] <=> H2 [periplasm]
   Genes: WP_027797864.1 or WP_043202947.1

45. Proton transport via diffusion (extracellular to periplasm)
   H+ [extracellular space] <=> H+ [periplasm]
   Genes: WP_027797864.1 or WP_043202947.1

46. Hypoxanthine transport via diffusion (extracellular to periplasm)
   Hypoxanthine [extracellular space] <=> Hypoxanthine [periplasm]
   Genes: WP_027797864.1 or WP_043202947.1

47. Citrate transport via diffusion extracellular to periplasm
   Isocitrate [extracellular space] <=> Isocitrate [periplasm]

48. L-isoleucine transport via diffusion (extracellular to periplasm)
   L-Isoleucine [extracellular space] <=> L-Isoleucine [periplasm]
   Genes: WP_027797864.1 or WP_043202947.1

49. Isethionate transport via diffusion (extracellular to periplasm)
   Isethionic acid [extracellular space] <=> Isethionic acid [periplasm]
   Genes: WP_027797864.1 or WP_043202947.1

50. Potassium transport via diffusion (extracellular to periplasm)
   Potassium [extracellular space] <=> Potassium [periplasm]
   Genes: WP_027797864.1 or WP_043202947.1

51. L-leucine transport via diffusion (extracellular to periplasm)
   L-Leucine [extracellular space] <=> L-Leucine [periplasm]
   Genes: WP_027797864.1 or WP_043202947.1

52. L-lactate transport via diffusion (extracellular to periplasm)
   L-Lactate [extracellular space] <=> L-Lactate [periplasm]

53. L-lysine transport via diffusion (extracellular to periplasm)
   L-Lysine [extracellular space] <=> L-Lysine [periplasm]
   Genes: WP_027797864.1 or WP_043202947.1

54. D-Malate transport via diffusion (extracellular to periplasm)
   D-Malate [extracellular space] <=> D-Malate [periplasm]

55. Malate transport via diffusion (extracellular to periplasm)
   L-Malate [extracellular space] <=> L-Malate [periplasm]

56. Melibiose transport via diffusion (extracellular to periplasm)
   Melibiose [extracellular space] <=> Melibiose [periplasm]

57. Methanol transport via diffusion (extracellular to periplasm)
   Methanol [extracellular space] <=> Methanol [periplasm]
   Genes: WP_027797864.1 or WP_043202947.1

58. Magnesium (Mg+2) transport via diffusion (extracellular to periplasm)
   Magnesium [extracellular space] <=> Magnesium [periplasm]
   Genes: WP_027797864.1 or WP_043202947.1

59. Manganese (Mn+2) transport via diffusion (extracellular to periplasm)
   Mn2+ [extracellular space] <=> Mn2+ [periplasm]
   Genes: WP_027797864.1 or WP_043202947.1

60. Molybdate transport via diffusion (extracellular to periplasm)
   Molybdate [extracellular space] <=> Molybdate [periplasm]
   Genes: WP_027797864.1 or WP_043202947.1

61. Methanesulfonate transport via diffusion (extracellular to periplasm)
   Methanesulfonate [extracellular space] <=> Methanesulfonate [periplasm]
   Genes: WP_027797864.1 or WP_043202947.1

62. Sodium transport via diffusion (extracellular to periplasm)
   Sodium [extracellular space] <=> Sodium [periplasm]
   Genes: WP_027797864.1 or WP_043202947.1

63. Ammonia transport via diffusion (extracellular to periplasm)
   Ammonium [extracellular space] <=> Ammonium [periplasm]
   Genes: WP_027797864.1 or WP_043202947.1 (can also be spontaneous)

64. Nickel transport via diffusion (extracellular to periplasm)
   Nickel [extracellular space] <=> Nickel [periplasm]
   Genes: WP_027797864.1 or WP_043202947.1

65. Nitrite transport via diffusion (extracellular to periplasm)
   Nitrite [extracellular space] <=> Nitrite [periplasm]
   Genes: WP_027797864.1 or WP_043202947.1

66. Nitrate transport via diffusion (extracellular to periplasm)
   Nitrate [extracellular space] <=> Nitrate [periplasm]
   Genes: WP_027797864.1 or WP_043202947.1

67. Oxaloacetate transport via diffusion extracellular to periplasm, EC 5.3.2.2
   Oxaloacetate [extracellular space] <=> Oxaloacetate [periplasm]

68. Octanoate transport via diffusion (extracellular to periplasm)
   Octanoate (n-C8:0) [extracellular space] <=> Octanoate (n-C8:0) [periplasm]

69. Ornithine transport via diffusion (extracellular to periplasm)
   Ornithine [extracellular space] <=> Ornithine [periplasm]

70. Orotate transport via diffusion (extracellular to periplasm)
   Orotate [extracellular space] <=> Orotate [periplasm]

71. L-phenylalanine transport via diffusion (extracellular to periplasm)
   L-Phenylalanine [extracellular space] <=> L-Phenylalanine [periplasm]

72. Phosphate transport via diffusion (extracellular to periplasm)
   Phosphate [extracellular space] <=> Phosphate [periplasm]
   Genes: WP_027797864.1 or WP_043202947.1

73. Propionate transport via diffusion
   Propionate (n-C3:0) [extracellular space] <=> Propionate (n-C3:0) [periplasm]
   Genes: WP_027797864.1 or WP_043202947.1

74. L-Prolinylglycine transport via diffusion (extracellular to periplasm)
   L-Prolinylglycine [extracellular space] <=> L-Prolinylglycine [periplasm]

75. Putrescine transport via diffusion (extracellular to periplasm)
   Putrescine [extracellular space] <=> Putrescine [periplasm]

76. Pyruvate transport via diffusion (extracellular to periplasm)
   Pyruvate [extracellular space] <=> Pyruvate [periplasm]
   Genes: WP_027797864.1 or WP_043202947.1

77. Ribose transport via diffusion (extracellular to periplasm)
   D-Ribose [extracellular space] <=> D-Ribose [periplasm]

78. Shikimate transport via diffusion (extracellular to periplasm)
   Shikimate [extracellular space] <=> Shikimate [periplasm]

79. Sulfite transport via diffusion (extracellular to periplasm)
   Sulfite [extracellular space] <=> Sulfite [periplasm]
   Genes: WP_027797864.1 or WP_043202947.1

80. Sulfate transport via diffusion (extracellular to periplasm)
   Sulfate [extracellular space] <=> Sulfate [periplasm]
   Genes: WP_027797864.1 or WP_043202947.1

81. Sulfoaceate transport via diffusion (extracellular to periplasm)
   Sulfoacetate [extracellular space] <=> Sulfoacetate [periplasm]
   Genes: WP_027797864.1 or WP_043202947.1

82. Taurine transport via diffusion (extracellular to periplasm)
   Taurine [extracellular space] <=> Taurine [periplasm]
   Genes: WP_027797864.1 or WP_043202947.1

83. Trehalose transport via diffusion (extracellular to periplasm)
   Trehalose [extracellular space] <=> Trehalose [periplasm]

84. L-tryptophan transport via diffusion (extracellular to periplasm)
   L-Tryptophan [extracellular space] <=> L-Tryptophan [periplasm]

85. Thiosulfate transport via diffusion (extracellular to periplasm)
   Thiosulfate [extracellular space] <=> Thiosulfate [periplasm]
   Genes: WP_027797864.1 or WP_043202947.1

86. Uracil transport via diffusion (extracellular to periplasm)
   Uracil [extracellular space] <=> Uracil [periplasm]

87. L-valine transport via diffusion (extracellular to periplasm)
   L-Valine [extracellular space] <=> L-Valine [periplasm]
   Genes: WP_027797864.1 or WP_043202947.1

88. D-xylose transport via diffusion (extracellular to periplasm)
   D-Xylose [extracellular space] <=> D-Xylose [periplasm]

89. Zinc (Zn+2) transport via diffusion (extracellular to periplasm)
   Zinc [extracellular space] <=> Zinc [periplasm]
   Genes: WP_027797864.1 or WP_043202947.1

Subsystem: Transport, Outer Membrane Porin